AGORA2 Rudanella lutea DSM 19387: Purine catabolism
Organism: Rudanella lutea DSM 19387
7 reactions and 13 genes.

1. 5aizc decarboxylase (5AIZCDC), EC 4.1.1.21
   5-amino-1-(5-phospho-D-ribosyl)imidazole-4-carboxylate + H+ => 5-amino-1-(5-phospho-D-ribosyl)imidazole + CO2  (cytosol)
   Genes: (g.29244.CDS.3369 and g.29244.CDS.3104) or g.29244.CDS.3104 or g.29244.CDS.3369

2. adenosine hydrolase (ADNUC), EC 3.2.2.8
   Adenosine + H2O => Adenine + D-ribose  (cytosol)
   Genes: g.29244.CDS.752 or g.29244.CDS.2525

3. Guanine Deaminase (GUAD), EC 3.5.4.3
   Guanine + H2O + H+ => Ammonium + Xanthine  (cytosol)
   Genes: g.29244.CDS.4780

4. Xanthine phosphoribosyltransferase, reversible (XPPTr), EC 2.4.2.22, 2.4.2.8
   Diphosphate + Xanthosine 5-phosphate <=> 5-Phospho-alpha-D-ribose 1-diphosphate + Xanthine  (cytosol)
   Genes: g.29244.CDS.3554

5. Xanthine:NAD+ Oxidoreductase (r0502), EC 1.17.1.4
   H2O + NAD+ + Xanthine => H+ + NADH + Urate  (cytosol)
   Genes: g.29244.CDS.4576 or g.29244.CDS.1650 or (g.29244.CDS.4422 and unknown genes

6. 5-Nucleotidase (IMP) (NTD11), EC 3.1.3.5, 3.1.3.99
   H2O + IMP => Inosine + phosphate  (cytosol)
   Genes: g.29244.CDS.2887 or g.29244.CDS.3957 or g.29244.CDS.2564

7. Ureidoglycine aminohydrolase (URDGLYAH), EC 3.5.3.26
   H2O + Ureidoglycine <=> Ammonium + (-)-Ureidoglycolate  (cytosol)
   Genes: g.29244.CDS.387

Genes: g.29244.CDS.3369, g.29244.CDS.3104, g.29244.CDS.752, g.29244.CDS.2525, g.29244.CDS.4780, g.29244.CDS.2887, g.29244.CDS.3957, g.29244.CDS.2564, g.29244.CDS.387, g.29244.CDS.3554, g.29244.CDS.4576, g.29244.CDS.1650, g.29244.CDS.4422